L-asparagine biosynthesis in Robinsoniella peoriensis

Class: Amino-acid biosynthesis. Proteins placed by automatic annotation (unreviewed entries).

Sub-pathway: L-asparagine from L-aspartate (ammonia route)
Step 1 of 1: aspartate--ammonia ligase (EC 6.3.1.1). Genes: asnA (DSM106044_04297, A0A4V6HRF9)
  L-aspartate + NH4(+) + ATP = L-asparagine + AMP + diphosphate + H(+) [RHEA:11372]
